A KEGG organism pathway
Organism: Frieseomelitta varia (Eukaryotes > Animals > Insects > Hymenoptera)
Derived from the reference map by orthology, which does not show that the pathway is active here.

## Genes
Ide (122529771): insulin-degrading enzyme isoform X1 [K01408; EC 3.4.24.56]
Lerp (122529488): cation-independent mannose-6-phosphate receptor isoform X1 [K06564]

This pathway is Virion - Herpesvirus - Frieseomelitta varia.
KEGG pathway fvi03266
Class: Genetic Information Processing > Information processing in viruses
